Organism: Vaccinium macrocarpon
Source: MapMan bin assignment (PLAZA 5.0)

Genes assigned to this bin (1):
- vmacro19597

MapMan bin: Coenzyme metabolism > iron-sulfur cluster assembly machinery > mitochondrial ISC system > transfer phase > chaperone (HSCA)
Identifier: 7.11.2.2.5
Parent bin: Coenzyme metabolism > iron-sulfur cluster assembly machinery > mitochondrial ISC system > transfer phase
